16bestgem Pythium ultimum: C20 prostanoid biosynthesis
Organism: Globisporangium ultimum
4 reactions and 39 genes.

1. 13-prostaglandin reductase
   15-dehydro-prostaglandin E2 + NAD(P)H + H+ -> 13,14-dihydro-15-dehydro-prostaglandin E2 + NAD(P)+  (cytosol)
   Genes: (PYU1_T009250) or (PYU1_T007674) or (PYU1_T009456) or (PYU1_T009239) or (PYU1_T012760) or (PYU1_T009249 and PYU1_T009248) or (PYU1_T009456 and PYU1_T001581 and PYU1_T009250 and PYU1_T001585 and PYU1_T007674 and PYU1_T009249 and PYU1_T009248 and PYU1_T009239) or (PYU1_T001586) or (PYU1_T007671) or (PYU1_T005912)

2. (5Z,13E)-(15S)-9alpha,11alpha-Epidioxy-15-hydroxyprosta-5,13-
   prostaglandin H2 -> prostaglandin D2  (cytosol)
   Genes: (PYU1_T000653 and PYU1_T000654 and PYU1_T000620 and PYU1_T000651) or (PYU1_T007329 and PYU1_T005302 and PYU1_T014512 and PYU1_T005294 and PYU1_T005297 and PYU1_T005300 and PYU1_T005306 and PYU1_T005301 and PYU1_T005305 and PYU1_T000101 and PYU1_T005298) or (PYU1_T000653 and PYU1_T000654 and PYU1_T000651) or (PYU1_T000620) or (PYU1_T005296 and PYU1_T005295 and PYU1_T005299) or (PYU1_T005307)

3. (5Z,13E)-(15S)-9alpha,11alpha-Epidioxy-15-hydroxyprosta-5,13-
   prostaglandin H2 -> prostaglandin E2  (cytosol)
   Genes: (PYU1_T003824) or (PYU1_T003574) or (PYU1_T014753)

4. (5Z,13E)-(15S)-9alpha,11alpha-Epidioxy-15-hydroxyprosta-5,13-
   prostaglandin H2 -> thromboxane A2  (cytosol)
   Genes: (PYU1_T012458) or (PYU1_T015110) or (PYU1_T015152) or (PYU1_T007411) or (PYU1_T005172)

Genes: PYU1_T009250, PYU1_T007674, PYU1_T009456, PYU1_T009239, PYU1_T012760, PYU1_T009249, PYU1_T009248, PYU1_T001581, PYU1_T001585, PYU1_T001586, PYU1_T007671, PYU1_T005912, PYU1_T000653, PYU1_T000654, PYU1_T000620, PYU1_T000651, PYU1_T007329, PYU1_T005302, PYU1_T014512, PYU1_T005294, PYU1_T005297, PYU1_T005300, PYU1_T005306, PYU1_T005301, PYU1_T005305, PYU1_T000101, PYU1_T005298, PYU1_T005296, PYU1_T005295, PYU1_T005299, PYU1_T005307, PYU1_T003824, PYU1_T003574, PYU1_T014753, PYU1_T012458, PYU1_T015110, PYU1_T015152, PYU1_T007411, PYU1_T005172